Organism: Carpinus fangiana
Source: MapMan bin assignment (PLAZA 5.0)

Genes assigned to this bin (10):
Cfa010122, Cfa010125, Cfa006947, Cfa006789, Cfa010118, Cfa010123, Cfa010126, Cfa010116, Cfa010119, Cfa010127

MapMan bin: Protein homeostasis > proteolysis > serine-type peptidase activities > S28-class serine carboxypeptidase
Identifier: 19.4.2.7
Parent bin: Protein homeostasis > proteolysis > serine-type peptidase activities
